Carbohydrate-active enzymes of one genome, by CAZy family (locus or protein name [GenBank protein]).
Glycoside Hydrolases (GH) in 22 proteins; GlycosylTransferases (GT) in 31 proteins; Carbohydrate Esterases (CE) in 2 proteins; Carbohydrate-Binding Modules (CBM) in 7 proteins

GH3 (1): BH373_11175 [AOY31757.1]
GH13 (4): BH373_06630 [AOY33548.1]; BH373_06665 [AOY31014.1]; BH373_06670 (fragment) [AOY31015.1]; BH373_06660 [AOY33549.1]
GH23 (2): BH373_16835 [AOY33700.1]; BH373_05340 [AOY30793.1]
GH23+CBM50+CBM50 (1): BH373_17680 [AOY32879.1]
GH24 (1): BH373_03580 [AOY30496.1]
GH31 (1): BH373_15470 [AOY32502.1]
GH73 (1): BH373_06910 [AOY31055.1]
GH77 (1): BH373_06635 (fragment) [AOY31009.1]
GH102 (1): BH373_17950 [AOY32924.1]
GH103 (2): BH373_04830 [AOY30715.1]; BH373_12345 [AOY31961.1]
GHnc (3): BH373_10835 [AOY31704.1]; BH373_18360 [AOY32990.1]; BH373_09995 [AOY31572.1]
GT2 (4): BH373_17795 [AOY32896.1]; BH373_10465 [AOY31646.1]; BH373_02130 [AOY30237.1]; BH373_09355 [AOY31467.1]
GT4 (13): BH373_12935 (TviE) [AOY32058.1]; BH373_16880 [AOY32740.1]; BH373_00465 [AOY29941.1]; BH373_17325 [AOY32818.1]; BH373_20240 [AOY33325.1]; BH373_09360 [AOY31468.1]; BH373_00450 [AOY29938.1]; BH373_17330 [AOY32819.1]; BH373_19960 [AOY33276.1]; BH373_09375 [AOY31471.1]; BH373_17320 [AOY32817.1]; BH373_17340 [AOY32821.1]; BH373_09345 [AOY31465.1]
GT9 (2): BH373_00490 [AOY29946.1]; BH373_09390 [AOY31474.1]
GT19 (1): BH373_08420 [AOY31301.1]
GT28 (1): BH373_16625 [AOY32701.1]
GT30 (1): BH373_00495 [AOY29947.1]
GT51 (4): BH373_19875 [AOY33262.1]; BH373_15170 [AOY33680.1]; BH373_04680 [AOY30689.1]; BH373_01660 [AOY30149.1]
GT104 (1): BH373_10815 [AOY31700.1]
GT107+GT107 (1): BH373_12910 [AOY32053.1]
GT119 (2): BH373_16630 [AOY32702.1]; BH373_01920 [AOY30198.1]
GT121 (1): BH373_13775 [AOY32211.1]
CE4+GH153 (1): BH373_10470 [AOY31647.1]
CE11 (1): BH373_16595 [AOY32695.1]
CBM48+GH13 (3): BH373_06650 [AOY31012.1]; BH373_06655 [AOY31013.1]; BH373_06645 [AOY31011.1]
CBM50 (3): BH373_20050 [AOY33292.1]; BH373_12465 [AOY31982.1]; BH373_16105 [AOY32611.1]

This is Bordetella pertussis J448.